Pyridoxal 5'-phosphate salvage in Burkholderia paludis

Class: Cofactor metabolism. Proteins placed by automatic annotation (unreviewed entries).

Sub-pathway: pyridoxal 5'-phosphate from pyridoxal
Step 1 of 1: pyridoxal kinase (EC 2.7.1.35). Genes: pdxY (BPA30113_07073, A0A6J5F2E8)
  pyridoxal + ATP = pyridoxal 5'-phosphate + ADP + H(+) [RHEA:10224]

Sub-pathway: pyridoxal 5'-phosphate from pyridoxine 5'-phosphate
Step 1 of 1: pyridoxal 5'-phosphate synthase (EC 1.4.3.5). Genes: pdxH (BPA30113_01901, A0A6J5DTB9)
  pyridoxine 5'-phosphate + O2 = pyridoxal 5'-phosphate + H2O2 [RHEA:15149]
  pyridoxamine 5'-phosphate + O2 + H2O = pyridoxal 5'-phosphate + H2O2 + NH4(+) [RHEA:15817]
